Organism: Baudoinia panamericana UAMH 10762. Proteins placed by automatic annotation (unreviewed entries).

Sub-pathway: UDP-alpha-D-glucuronate from UDP-alpha-D-glucose
Step 1 of 1: UDP-glucose 6-dehydrogenase (EC 1.1.1.22). Genes: BAUCODRAFT_68459 (M2MK56)
  UDP-alpha-D-glucose + 2 NAD(+) + H2O = UDP-alpha-D-glucuronate + 2 NADH + 3 H(+) [RHEA:23596]

Pathway: UDP-alpha-D-glucuronate biosynthesis (nucleotide-sugar biosynthesis) in Baudoinia panamericana UAMH 10762.
